Urate degradation in Solihabitans fulvus

Class: Purine metabolism. Proteins placed by automatic annotation (unreviewed entries).

Sub-pathway: (S)-allantoin from urate
Step 1 of 3: factor independent urate hydroxylase (EC 1.7.3.3). Genes: pucL (F0L68_33045, A0A5B2WPE6)
  urate + O2 + H2O = 5-hydroxyisourate + H2O2 [RHEA:21368]
